Organism: Oryza sativa Japonica Group
Source: MapMan bin assignment (MapMan store resource 541)

Genes assigned to this bin (1):
- LOC_Os09g24600

MapMan bin: Enzyme classification > EC_4 lyases > EC_4.1 carbon-carbon lyase
Identifier: 50.4.1
Parent bin: Enzyme classification > EC_4 lyases
